Protein translocation > chloroplast > inner envelope TIC translocation system > AAA-ATPase motor complex > FtsH12-FtsHi subcomplex > component FtsHi
Hordeum vulgare, MapMan bin assignment (PLAZA 5.0)

Identifier: 23.1.3.4.1.2
Parent bin: Protein translocation > chloroplast > inner envelope TIC translocation system > AAA-ATPase motor complex > FtsH12-FtsHi subcomplex

Genes assigned to this bin (1):
- Horvu_MOREX_2H01G486800
